RNA degradation - Bacillus aquiflavi
KEGG pathway baqu03018
Organism: Bacillus aquiflavi (Prokaryotes > Bacteria > Bacilli > Bacillus)
Genes are placed on KEGG's reference pathway by orthology. The organism may not use every step.
Only part of this genome's gene assignments is listed here.
Class: Genetic Information Processing > Folding, sorting and degradation

The correct processing, quality control and turnover of cellular RNA molecules are critical to many aspects in the expression of genetic information. In eukaryotes, two major pathways of mRNA decay exist and both pathways are initiated by poly(A) shortening of the mRNA. In the 5' to 3' pathway, this is followed by decapping which then permits the 5' to 3' exonucleolytic degradation of transcripts. In the 3' to 5' pathway, the exosome, a large multisubunit complex, plays a key role. The exosome exists in archaeal cells, too. In bacteria, endoribonuclease E, a key enzyme involved in RNA decay and processing, organizes a protein complex called degradosome. RNase E or R interacts with the phosphate-dependent exoribonuclease polynucleotide phosphorylase, DEAD-box helicases, and additional factors in the RNA-degrading complex.

Genes
pfkA (K6959_12750): 6-phosphofructokinase [K00850; EC 2.7.1.11]
pnp (K6959_06125): polyribonucleotide nucleotidyltransferase [K00962; EC 2.7.7.8]
eno (K6959_14445): phosphopyruvate hydratase [K01689; EC 4.2.1.11]
rho (K6959_15275): transcription termination factor Rho [K03628]
recQ (K6959_18325): DNA helicase RecQ [K03654; EC 5.6.2.4]
hfq (K6959_06370): host factor-I protein [K03666]
dnaK (K6959_11300): molecular chaperone DnaK [K04043]
groL (K6959_00405): chaperonin GroEL [K04077; EC 5.6.1.7]
K6959_00180: DEAD/DEAH box helicase [K05592; EC 5.6.2.7]
rnr (K6959_14430): ribonuclease R [K12573; EC 3.1.13.1]
rny (K6959_06275): ribonucrease Y [K18682; EC 3.1.-.-]
